N-acetylneuraminate degradation in Zosterops hypoxanthus

Class: Amino-sugar metabolism. Proteins placed by automatic annotation (unreviewed entries).

Sub-pathway: D-fructose 6-phosphate from N-acetylneuraminate
Step 4 of 5: N-acetylglucosamine-6-phosphate deacetylase (EC 3.5.1.25). Genes: Amdhd2 (ZOSHYP_R13666, A0A7L2KKA7)
  N-acetyl-D-glucosamine 6-phosphate + H2O = D-glucosamine 6-phosphate + acetate [RHEA:22936]
